Organism: Micromonas commoda
Source: MapMan bin assignment (PLAZA 5.0)

Genes assigned to this bin (2):
- MCO02G423
- MCO15G005

MapMan bin: Protein biosynthesis > aminoacyl-tRNA synthetase activities > glutamyl-tRNA-dependent amidotransferase complex > component GatB
Identifier: 17.2.8.2
Parent bin: Protein biosynthesis > aminoacyl-tRNA synthetase activities > glutamyl-tRNA-dependent amidotransferase complex
